Receptor: Pag.B06G002012.1.v3.1
Organism: Populus alba x Populus glandulosa

Ligands in cell-cell communication lists:
1. Pag.A01G002374.8.v3.1: listed by PlantPhoneDB; from orthologs
2. Pag.A01G002374.9.v3.1: listed by PlantPhoneDB; from orthologs
3. Pag.A02G000554.1.v3.1: listed by PlantPhoneDB; from orthologs
4. Pag.A02G000759.1.v3.1: listed by PlantPhoneDB; from orthologs
5. Pag.A02G000759.2.v3.1: listed by PlantPhoneDB; from orthologs
6. Pag.A05G002437.1.v3.1: listed by PlantPhoneDB; from orthologs
7. Pag.A08G000285.1.v3.1: listed by PlantPhoneDB; from orthologs
8. Pag.A08G000359.6.v3.1: listed by PlantPhoneDB; from orthologs
9. Pag.A08G000359.7.v3.1: listed by PlantPhoneDB; from orthologs
10. Pag.A09G000631.1.v3.1: listed by PlantPhoneDB; from orthologs
11. Pag.A09G000631.3.v3.1: listed by PlantPhoneDB; from orthologs
12. Pag.A14G001334.1.v3.1: listed by PlantPhoneDB; from orthologs
13. Pag.A14G001334.2.v3.1: listed by PlantPhoneDB; from orthologs
14. Pag.A15G001394.1.v3.1: listed by PlantPhoneDB; from orthologs
15. Pag.A16G000711.1.v3.1: listed by PlantPhoneDB; from orthologs
16. Pag.A17G000290.1.v3.1: listed by PlantPhoneDB; from orthologs
17. Pag.A17G000290.2.v3.1: listed by PlantPhoneDB; from orthologs
18. Pag.A18G001120.2.v3.1: listed by PlantPhoneDB; from orthologs
19. Pag.B01G002175.8.v3.1: listed by PlantPhoneDB; from orthologs
20. Pag.B01G002175.9.v3.1: listed by PlantPhoneDB; from orthologs
21. Pag.B05G002448.1.v3.1: listed by PlantPhoneDB; from orthologs
22. Pag.B08G000243.1.v3.1: listed by PlantPhoneDB; from orthologs
23. Pag.B08G001317.2.v3.1: listed by PlantPhoneDB; from orthologs
24. Pag.B09G000624.1.v3.1: listed by PlantPhoneDB; from orthologs
25. Pag.B09G000624.2.v3.1: listed by PlantPhoneDB; from orthologs
26. Pag.B12G000530.1.v3.1: listed by PlantPhoneDB; from orthologs
27. Pag.B14G001262.1.v3.1: listed by PlantPhoneDB; from orthologs
28. Pag.B14G001262.2.v3.1: listed by PlantPhoneDB; from orthologs
29. Pag.B16G000735.1.v3.1: listed by PlantPhoneDB; from orthologs
30. Pag.B16G001014.5.v3.1: listed by PlantPhoneDB; from orthologs
31. Pag.B17G000200.1.v3.1: listed by PlantPhoneDB; from orthologs